Dimethylallyl diphosphate biosynthesis in Aurantimonas endophytica

Class: Isoprenoid biosynthesis. Proteins placed by automatic annotation (unreviewed entries).

Sub-pathway: dimethylallyl diphosphate from (2E)-4-hydroxy-3-methylbutenyl diphosphate
Step 1 of 1: 4-hydroxy-3-methylbut-2-enyl diphosphate reductase (EC 1.17.7.4). Genes: ispH (GGR03_002063, A0A7W6MPI9)
  isopentenyl diphosphate + 2 oxidized [2Fe-2S]-[ferredoxin] + H2O = (2E)-4-hydroxy-3-methylbut-2-enyl diphosphate + 2 reduced [2Fe-2S]-[ferredoxin] + 2 H(+) [RHEA:24488]
  dimethylallyl diphosphate + 2 oxidized [2Fe-2S]-[ferredoxin] + H2O = (2E)-4-hydroxy-3-methylbut-2-enyl diphosphate + 2 reduced [2Fe-2S]-[ferredoxin] + 2 H(+) [RHEA:24825]
